MapMan bin: Protein modification > lipidation > glycophosphatidylinositol (GPI) anchor addition > GPI pre-assembly > phosphoethanolamine transferase-II (PIG-F)
Species: Quercus lobata
Database: MapMan bin assignment (PLAZA 5.0)
Identifier: 18.3.4.1.7
Parent bin: Protein modification > lipidation > glycophosphatidylinositol (GPI) anchor addition > GPI pre-assembly

Genes assigned to this bin (1):
- LOC115965474 (phosphatidylinositol-glycan biosynthesis class F-like protein)
